Glycerophospholipid metabolism in Leuconostoc sp. (strain C2)
Subsystem of Path2Models BMID000000141130, a genome-scale metabolic model of Leuconostoc sp. (strain C2). It holds 15 reactions and 19 genes.
The model assigns no subsystems; reactions are grouped by the KEGG pathway of their KEGG reaction, so a group may be only a fragment of its pathway. Arrows are two-way because the pipeline did not curate directions.

- H2O + sn-glycero-3-phosphoethanolamine zwitterion <-> H(+) + ethanolamine + sn-glycerol 3-phosphate(2-) in the intracellular. sn-Glycero-3-phosphoethanolamine glycerophosphohydrolase (EC 3.1.4.2, 3.1.4.46), encoded by LGMK_00055 or LGMK_02740 or LGMK_09295. KEGG R01470.
- CoA + 1-acyl-sn-glycerol 3-phosphate <-> acyl-CoA + sn-glycerol 3-phosphate(2-) in the intracellular. acyl-CoA:sn-glycerol-3-phosphate 1-O-acyltransferase (EC 2.3.1.15), encoded by LGMK_00190 or LGMK_03025 or MetaCyc_GHM6_607_MONOMER. KEGG R00851.
- a 1,2-diacylglycerol-3-phosphate + CoA <-> 1-acyl-sn-glycerol 3-phosphate + acyl-CoA in the intracellular. acyl-CoA:1-acyl-sn-glycerol-3-phosphate 2-O-acyltransferase (EC 2.3.1.51), encoded by LGMK_01460. KEGG R02241.
- H(+) + NADH(2-) + glycerone phosphate <-> sn-glycerol 3-phosphate(2-) + NAD(+) in the intracellular. sn-Glycerol-3-phosphate:NAD+ 2-oxidoreductase (EC 1.1.1.261, 1.1.1.8, 1.1.1.94), encoded by LGMK_03785. KEGG R00842.
- H(+) + NADPH + glycerone phosphate <-> NADP(+) + sn-glycerol 3-phosphate(2-) in the intracellular. sn-Glycerol-3-phosphate:NADP+ 2-oxidoreductase (EC 1.1.1.261, 1.1.1.94), encoded by LGMK_03785 or MetaCyc_GHM6_759_MONOMER. KEGG R00844.
- H(+) + diphosphate(3-) + CDP-glycerol(2-) <-> H(+) + CTP(3-) + sn-glycerol 3-phosphate(2-) in the intracellular. CTP:sn-glycerol-3-phosphate cytidylyltransferase (EC 2.7.7.39), encoded by LGMK_03175 or MetaCyc_GHM6_637_MONOMER. KEGG R00856.
- H(+) + diphosphate(3-) + a CDP-diacylglycerol <-> H(+) + a 1,2-diacylglycerol-3-phosphate + CTP(3-) in the intracellular. CTP:phosphatidate cytidyltransferase (EC 2.7.7.41), encoded by LGMK_01180 or MetaCyc_GHM6_239_MONOMER. KEGG R01799.
- H(+) + a 1,2-diacylglycerol-3-phosphate + ADP <-> ATP + 1,2-diacyl-sn-glycerol in the intracellular. ATP:1,2-diacylglycerol 3-phosphotransferase (EC 2.7.1.107), encoded by LGMK_02540 or MetaCyc_GHM6_507_MONOMER. KEGG R02240.
- 1,2-diacyl-sn-glycerol + phosphate <-> a 1,2-diacylglycerol-3-phosphate + H2O in the intracellular. 1,2-diacyl-sn-glycerol 3-phosphate phosphohydrolase (EC 3.1.3.4, 3.1.3.81), encoded by LGMK_02540. KEGG R02239.
- H(+) + a 1,2-diacylglycerol-3-phosphate + CDP <-> 1,2-diacyl-sn-glycerol + CTP(3-) in the intracellular. CTP:1,2-diacyl-sn-glycerol 3-phosphotransferase (EC 2.7.1.174), encoded by LGMK_02540. KEGG R09944.
- H2O + L-alpha-glycerophosphocholine <-> H(+) + sn-glycerol 3-phosphate(2-) + choline in the intracellular. sn-Glycero-3-phosphocholine glycerophosphohydrolase (EC 3.1.4.2, 3.1.4.46), encoded by LGMK_00055 or LGMK_02740 or LGMK_09295. KEGG R01030.
- H(+) + CMP + 3-(3-sn-phosphatidyl)-sn-glycerol 1-phosphate <-> a CDP-diacylglycerol + sn-glycerol 3-phosphate(2-) in the intracellular. CDP-diacylglycerol:sn-glycerol-3-phosphate 3-phosphatidyltransferase (EC 2.7.8.5), encoded by LGMK_03850 or MetaCyc_GHM6_772_MONOMER. KEGG R01801.
- H(+) + CMP + a cardiolipin <-> a CDP-diacylglycerol + sn-glycerol 3-phosphate(2-) in the intracellular. CDP-diacylglycerol:phosphatidylglycerol 3-phosphatidyltransferase (EC 2.7.8.-, 2.7.8.5), encoded by LGMK_03870. KEGG R02030.
- alditol + a cardiolipin <-> 2 sn-glycerol 3-phosphate(2-) in the intracellular. R07390 (EC 2.7.8.-), encoded by LGMK_03870 or MetaCyc_GHM6_776_MONOMER. KEGG R07390.
- H2O + 3-(3-sn-phosphatidyl)-sn-glycerol 1-phosphate <-> sn-glycerol 3-phosphate(2-) + phosphate in the intracellular. Phosphatidylglycerophosphate phosphohydrolase (EC 3.1.3.27), no gene assigned. KEGG R02029.